Flavonoid biosynthesis in Ziziphus jujuba

Class: Secondary metabolite biosynthesis. Proteins placed by automatic annotation (unreviewed entries).

Other members. Genes: LOC107413577 (A0A6P3ZDQ5), LOC107413585 (A0A6P3ZDR0), LOC107414301 (A0A6P3ZF85), LOC107413997 (A0A6P3ZGB5), LOC107415332 (A0A6P3ZZV3), LOC107426429 (A0A6P4B1B1)
